Organism: Lotus japonicus
Source: MapMan bin assignment (PLAZA 5.0)

Ubiquitination complex adapter component DDB1 (2):
Lj4g0015667, Lj6g0025210

Component DDB2 (1):
LjContig00155g0013001

MapMan bin: DNA damage response > nucleotide excision repair (NER) > global genome nucleotide excision repair (GG-NER) > UV-damaged DNA-binding protein (UV-DDB) heterodimer
Identifier: 14.6.1.3
Parent bin: DNA damage response > nucleotide excision repair (NER) > global genome nucleotide excision repair (GG-NER)
Child terms with annotated genes: DNA damage response > nucleotide excision repair (NER) > global genome nucleotide excision repair (GG-NER) > UV-damaged DNA-binding protein (UV-DDB) heterodimer > ubiquitination complex adapter component DDB1 (2); DNA damage response > nucleotide excision repair (NER) > global genome nucleotide excision repair (GG-NER) > UV-damaged DNA-binding protein (UV-DDB) heterodimer > component DDB2 (1)
